PTCH1
Organism: Pan troglodytes

Ligands in cell-cell communication lists:
DHH: listed by ConnectomeDB2025; inferred from the human pair; PMID 10050855, 9811851
IHH: listed by ConnectomeDB2025; inferred from the human pair; PMID 10050855, 8662546, 9811851
SCUBE2: listed by ConnectomeDB2025; inferred from the human pair; PMID 19480626
SHH: listed by ConnectomeDB2025; inferred from the human pair; PMID 10050855, 9811851